# Indole diterpene alkaloid biosynthesis - Metarhizium acridum
KEGG pathway maw00403
Organism: Metarhizium acridum (Eukaryotes > Fungi > Ascomycetes > Sordariomycetes)
Derived from the reference map by orthology, which does not show that the pathway is active here.
Class: Metabolism > Biosynthesis of other secondary metabolites

Indole diterpene alkaloids are a group of meroterpenoids consisting of a partial diterpene structure with four isoprene units and an indole moiety. The common cyclic diterpene skeleton is derived from geranylgeranyl diphosphate (GGPP) and an indole moiety is derived from tryptophan or a tryptophan precursor. They are combined in the initial step of biosynthetic reactions that generate paspaline, the first stable and less modified form required for other forms. Most indole diterpene alkaloids have potent mammalian tremorgenic activities, such as ryegrass staggers in livestock, and some have anti-insect properties. This map shows examples of indole diterpene alkaloids isolated from filamentous fungi.

Paspaline biosynthesis, geranylgeranyl-PP + indoleglycerol phosphate => paspaline (module M00661, complete in this genome):
1. Geranylgeranyl diphosphate + Indoleglycerol phosphate => 3-Geranylgeranylindole. Geranylgeranyl diphosphate + Indoleglycerol phosphate <=> 3-Geranylgeranylindole + D-Glyceraldehyde 3-phosphate + Diphosphate (R10349). Catalysed by geranylgeranyldiphosphate transferase: J3458_002674 (19251250).
2. 3-Geranylgeranylindole => 10,11-Epoxy-3-geranylgeranylindole. Reaction R10350. No gene is listed for this step.
3. 10,11-Epoxy-3-geranylgeranylindole <=> Emindole SB (R10352). Catalysed by paspaline synthase: J3458_002675 (19251251).
4. Emindole SB => 14,15-Epoxyemindole SB. Reaction R10351. No gene is listed for this step.
5. 14,15-Epoxyemindole SB <=> Paspaline (R10353). Catalysed by paspaline synthase: J3458_002675.

Modules complete in this genome:
* Paspaline biosynthesis, geranylgeranyl-PP + indoleglycerol phosphate => paspaline (M00661)
